Selenocompound metabolism - Gigantopelta aegis (peltospirid snail)
KEGG pathway gae00450
Organism: Gigantopelta aegis (peltospirid snail) (Eukaryotes > Animals > other Protostomes > Mollusks)
Genes are placed on KEGG's reference pathway by orthology. The organism may not use every step.
Class: Metabolism > Metabolism of other amino acids

Reactions
  L-Selenocysteine => L-Alanine + Hydrogen selenide. L-Selenocysteine + Reduced acceptor <=> Hydrogen selenide + L-Alanine + Acceptor (R03599, EC 4.4.1.16). Catalysed by selenocysteine lyase: 121390121.
  Hydrogen selenide => Selenophosphoric acid. ATP + Hydrogen selenide + H2O <=> AMP + Selenophosphoric acid + Orthophosphate (R03595, EC 2.7.9.3). Catalysed by selenide, water dikinase: 121369259.
  O-Phosphoseryl-tRNA(Sec) + Selenophosphoric acid => L-Selenocysteinyl-tRNA(Sec). O-Phosphoseryl-tRNA(Sec) + Selenophosphoric acid + H2O <=> L-Selenocysteinyl-tRNA(Sec) + 2 Orthophosphate (R08224, EC 2.9.1.2). Catalysed by O-phospho-L-seryl-tRNASec:L-selenocysteinyl-tRNA synthase: 121382783.
  Dimethyl selenide <=> Trimethylselenonium. S-Adenosyl-L-methionine + Dimethyl selenide <=> S-Adenosyl-L-homocysteine + Trimethylselenonium (R09370, EC 2.1.1.96). Catalysed by methyltransferase: 121366614, 121378382, 121378383, 121378452, 121379017, 121379235.
  Selenate => Adenylyl selenate. ATP + Selenate <=> Diphosphate + Adenylyl selenate (R04929, EC 2.7.7.4). Catalysed by 3'-phosphoadenosine 5'-phosphosulfate synthase: 121380177.
  Se-Methyl-L-selenocysteine => Methaneselenol. Se-Methyl-L-selenocysteine + H2O <=> Pyruvate + Ammonia + Methaneselenol (R09366, EC 4.4.1.1, 4.4.1.13). Catalysed by kynurenine---oxoglutarate transaminase / cysteine-S-conjugate beta-lyase / glutamine---phenylpyruvate transaminase: 121384559; cystathionine gamma-lyase: 121374218, 121376186, 121392218.
  Se-Methyl-L-selenocysteine => Methylselenopyruvate. Se-Methyl-L-selenocysteine + 4-Methylthio-2-oxobutanoic acid <=> Methylselenopyruvate + L-Methionine (R09373, EC 2.6.1.-). Catalysed by kynurenine---oxoglutarate transaminase / cysteine-S-conjugate beta-lyase / glutamine---phenylpyruvate transaminase: 121384559.
  L-Selenocystathionine => Selenohomocysteine. L-Selenocystathionine + H2O <=> Selenohomocysteine + Ammonia + Pyruvate (R04941, EC 4.4.1.13). Catalysed by kynurenine---oxoglutarate transaminase / cysteine-S-conjugate beta-lyase / glutamine---phenylpyruvate transaminase: 121384559.
  Selenohomocysteine => L-Selenomethionine. Selenohomocysteine + 5-Methyltetrahydropteroyltri-L-glutamate <=> L-Selenomethionine + Tetrahydropteroyltri-L-glutamate (R09365, EC 2.1.1.13). Catalysed by 5-methyltetrahydrofolate--homocysteine methyltransferase: 121371408.
  L-Selenomethionine => Methaneselenol. L-Selenomethionine + H2O <=> Methaneselenol + Ammonia + 2-Oxobutanoate (R04770, EC 4.4.1.1). Catalysed by cystathionine gamma-lyase: 121374218, 121376186, 121392218.
  L-Selenomethionine => Selenomethionyl-tRNA(Met). ATP + L-Selenomethionine + tRNA(Met) <=> AMP + Diphosphate + Selenomethionyl-tRNA(Met) (R04773, EC 6.1.1.10). Catalysed by methionyl-tRNA synthetase: 121367574, 121385345.
  Selenite => Hydrogen selenide. Hydrogen selenide + 3 NADP+ + 3 H2O <=> Selenite + 3 NADPH + 5 H+ (R03596, EC 1.8.1.9). Catalysed by thioredoxin reductase (NADPH): 121367470, 121367995.
  L-Seryl-tRNA(Sec) => O-Phosphoseryl-tRNA(Sec). L-Seryl-tRNA(Sec) + ATP <=> O-Phosphoseryl-tRNA(Sec) + ADP (R08223, EC 2.7.1.164). Catalysed by O-phosphoseryl-tRNA(Sec) kinase: 121384106.
  Methylselenic acid => Methaneselenol. 2 NADPH + 2 H+ + Methylselenic acid <=> 2 NADP+ + 2 H2O + Methaneselenol (R09372, EC 1.8.1.9). Catalysed by thioredoxin reductase (NADPH): 121367470, 121367995.
